Organism: Olsenella uli DSM 7084. Proteins placed by automatic annotation (unreviewed entries).

Member: UDP-N-acetylglucosamine diphosphorylase (EC 2.7.7.23); glucosamine-1-phosphate N-acetyltransferase (EC 2.3.1.157). Genes: glmU (Olsu_1565, E1QX11)
  N-acetyl-alpha-D-glucosamine 1-phosphate + UTP + H(+) = UDP-N-acetyl-alpha-D-glucosamine + diphosphate [RHEA:13509]
  alpha-D-glucosamine 1-phosphate + acetyl-CoA = N-acetyl-alpha-D-glucosamine 1-phosphate + CoA + H(+) [RHEA:13725]

Pathway: LPS lipid A biosynthesis (bacterial outer membrane biogenesis) in Olsenella uli DSM 7084.
